Clusters of the STRING functional association network
Organism: Hyphopichia burtonii NRRL Y-1933

Mixed, incl. NLE (NUC135) domain, and Sigma-54 interaction domain, ATP-binding site 1: HYPBUDRAFT_158084, A0A1E4RII6, A0A1E4RMN7, HYPBUDRAFT_159640, HYPBUDRAFT_117368, HYPBUDRAFT_104001
Ribosomal large subunit binding, and Zinc finger protein 622/Rei1/Reh1: TIF6, A0A1E4RK35, A0A1E4RMM8, A0A1E4RMZ2, HYPBUDRAFT_151177
Mixed, incl. Protein of unknown function DUF1748, fungi, and ATP-dependent RNA helicase DEAD-box, conserved site: HYPBUDRAFT_13566, HYPBUDRAFT_114065, HYPBUDRAFT_150218, HYPBUDRAFT_153171, A0A1E4RRT0
Telomere Extension By Telomerase: HYPBUDRAFT_150728, A0A1E4RI30, HYPBUDRAFT_93192, A0A1E4RNU4, A0A1E4RPK4
Mixed, incl. tRNA (guanine) methyltransferase activity, and tRNA (m1A) methyltransferase complex: HYPBUDRAFT_115590, TRM8, HYPBUDRAFT_113516, HYPBUDRAFT_153530, TRM82, HYPBUDRAFT_153395, A0A1E4RIS2, HYPBUDRAFT_201143, HYPBUDRAFT_138064, HYPBUDRAFT_8791, HYPBUDRAFT_116923, HYPBUDRAFT_165045
tRNA (m1A) methyltransferase complex, and tRNA (guanine-N7-)-methyltransferase activity: HYPBUDRAFT_115590, TRM8, HYPBUDRAFT_153530, TRM82, HYPBUDRAFT_201143, HYPBUDRAFT_138064
Mixed, incl. Ribosomal small subunit export from nucleus, and Ribosomal large subunit export from nucleus: HYPBUDRAFT_115572, A0A1E4RD03, HYPBUDRAFT_153149, HYPBUDRAFT_151211, A0A1E4RQC7, HYPBUDRAFT_151390
Mixed, incl. rRNA methyltransferase activity, and Pseudouridine synthase activity: HYPBUDRAFT_115338, HYPBUDRAFT_7943, HYPBUDRAFT_112630, HYPBUDRAFT_142551, A0A1E4RML6, HYPBUDRAFT_135597, A0A1E4RPQ3, HYPBUDRAFT_132917, HYPBUDRAFT_102893, A0A1E4RSP1, HYPBUDRAFT_151674, HYPBUDRAFT_155335
Pseudouridine synthase activity, and SpoU rRNA Methylase family: HYPBUDRAFT_7943, HYPBUDRAFT_135597, A0A1E4RPQ3, HYPBUDRAFT_102893, A0A1E4RSP1
rRNA (uridine-2-O-)-methyltransferase activity, and Ferrous iron transport protein B: HYPBUDRAFT_112630, HYPBUDRAFT_142551, A0A1E4RML6, HYPBUDRAFT_151674, HYPBUDRAFT_155335
rRNA (uridine-N3-)-methyltransferase activity, and Nucleolus: HYPBUDRAFT_153662, HYPBUDRAFT_108954, RRT14, HYPBUDRAFT_200664, A0A1E4RP60
Protein kinase CK2 complex, and rRNA processing: A0A1E4RGW0, A0A1E4RHH4, HYPBUDRAFT_148246, HYPBUDRAFT_9975, A0A1E4RN81, HYPBUDRAFT_101884, A0A1E4RU21
Response to zinc ion starvation, and Protein initiator methionine removal: HYPBUDRAFT_163893, A0A1E4RGC2, HYPBUDRAFT_201086, MAP2, HYPBUDRAFT_146657
Exonuclease domain in DNA-polymerase alpha and epsilon chain, ribonuclease T and other exonucleases, and tRNA 3-terminal CCA addition: HYPBUDRAFT_115706, BMT2, A0A1E4REU7, A0A1E4RIK8, HYPBUDRAFT_153014, HYPBUDRAFT_151423
Mixed, incl. Fungal specific transcription factor domain , and Hormone metabolic process: HYPBUDRAFT_154228, HYPBUDRAFT_115236, HYPBUDRAFT_154113, HYPBUDRAFT_126758, A0A1E4RFN3, HYPBUDRAFT_140502, HYPBUDRAFT_110360, SHE3, HYPBUDRAFT_107242, HYPBUDRAFT_138627, A0A1E4RLV9, HYPBUDRAFT_119376, HYPBUDRAFT_155777
tRNA aminoacylation for protein translation, and Glutathione S-transferase, N-terminal: A0A1E4RCW1, A0A1E4RD83, HYPBUDRAFT_225314, GUF1, HYPBUDRAFT_153762, A0A1E4REE7, ALA1, OLA1, HYPBUDRAFT_153541, HYPBUDRAFT_111763, A0A1E4RG18, A0A1E4RGD7, HYPBUDRAFT_140512, HYPBUDRAFT_157537, A0A1E4RHF2, A0A1E4RHY8, HYPBUDRAFT_6426, A0A1E4RJ06, HYPBUDRAFT_153163, A0A1E4RJD3, A0A1E4RK63, A0A1E4RK74, A0A1E4RK84, HYPBUDRAFT_107711, HYPBUDRAFT_152546, A0A1E4RKI9, A0A1E4RKR4, A0A1E4RLH5, HYPBUDRAFT_166541, A0A1E4RLL8, HYPBUDRAFT_104135, HYPBUDRAFT_147063, HYPBUDRAFT_4548, A0A1E4RN90, HYPBUDRAFT_4841, A0A1E4RNG2, A0A1E4RP85, HYPBUDRAFT_5077, HYPBUDRAFT_154437, A0A1E4RQ25, HYPBUDRAFT_100909, A0A1E4RQM3, A0A1E4RQV8, A0A1E4RRK9, HYPBUDRAFT_155005, HYPBUDRAFT_164614, A0A1E4RS64, HYPBUDRAFT_155120, HYPBUDRAFT_151666, A0A1E4RSY0, A0A1E4RTA7, HYPBUDRAFT_101352
tRNA aminoacylation for protein translation, and Glutathione S-transferase, N-terminal: A0A1E4RCW1, A0A1E4RD83, HYPBUDRAFT_225314, GUF1, HYPBUDRAFT_153762, A0A1E4REE7, ALA1, OLA1, HYPBUDRAFT_111763, A0A1E4RG18, A0A1E4RGD7, HYPBUDRAFT_140512, HYPBUDRAFT_157537, A0A1E4RHF2, A0A1E4RHY8, HYPBUDRAFT_6426, A0A1E4RJ06, A0A1E4RJD3, A0A1E4RK63, A0A1E4RK74, A0A1E4RK84, HYPBUDRAFT_107711, A0A1E4RKI9, A0A1E4RKR4, A0A1E4RLH5, HYPBUDRAFT_166541, A0A1E4RLL8, HYPBUDRAFT_104135, HYPBUDRAFT_4548, A0A1E4RN90, HYPBUDRAFT_4841, A0A1E4RNG2, A0A1E4RP85, HYPBUDRAFT_5077, A0A1E4RQ25, HYPBUDRAFT_100909, A0A1E4RQM3, A0A1E4RQV8, A0A1E4RRK9, HYPBUDRAFT_155005, HYPBUDRAFT_164614, A0A1E4RS64, HYPBUDRAFT_151666, A0A1E4RSY0, A0A1E4RTA7, HYPBUDRAFT_101352
tRNA aminoacylation for protein translation, and tRNA-binding domain: A0A1E4RCW1, A0A1E4RD83, GUF1, HYPBUDRAFT_153762, A0A1E4REE7, ALA1, OLA1, A0A1E4RG18, A0A1E4RGD7, HYPBUDRAFT_140512, HYPBUDRAFT_157537, A0A1E4RHF2, A0A1E4RHY8, HYPBUDRAFT_6426, A0A1E4RJ06, A0A1E4RJD3, A0A1E4RK63, A0A1E4RK84, HYPBUDRAFT_107711, A0A1E4RKI9, A0A1E4RKR4, A0A1E4RLH5, HYPBUDRAFT_166541, A0A1E4RLL8, HYPBUDRAFT_104135, HYPBUDRAFT_4548, A0A1E4RN90, HYPBUDRAFT_4841, A0A1E4RNG2, HYPBUDRAFT_5077, A0A1E4RQ25, HYPBUDRAFT_100909, A0A1E4RQM3, A0A1E4RQV8, A0A1E4RRK9, A0A1E4RS64, HYPBUDRAFT_151666, A0A1E4RSY0, HYPBUDRAFT_101352
tRNA Aminoacylation, and Aminoacyl-tRNA synthetase, class II (G/ P/ S/T): A0A1E4RCW1, A0A1E4RD83, GUF1, HYPBUDRAFT_153762, A0A1E4REE7, ALA1, OLA1, A0A1E4RG18, A0A1E4RGD7, HYPBUDRAFT_140512, A0A1E4RHF2, A0A1E4RHY8, A0A1E4RJ06, A0A1E4RJD3, A0A1E4RK63, A0A1E4RK84, HYPBUDRAFT_107711, A0A1E4RKI9, A0A1E4RKR4, A0A1E4RLH5, HYPBUDRAFT_166541, A0A1E4RLL8, HYPBUDRAFT_104135, A0A1E4RN90, HYPBUDRAFT_4841, HYPBUDRAFT_5077, A0A1E4RQ25, HYPBUDRAFT_100909, A0A1E4RQV8, A0A1E4RRK9, A0A1E4RS64, HYPBUDRAFT_151666, A0A1E4RSY0, HYPBUDRAFT_101352
tRNA Aminoacylation: A0A1E4RCW1, A0A1E4RD83, A0A1E4REE7, ALA1, A0A1E4RG18, A0A1E4RGD7, HYPBUDRAFT_140512, A0A1E4RHF2, A0A1E4RHY8, A0A1E4RJ06, A0A1E4RK63, HYPBUDRAFT_107711, A0A1E4RKR4, A0A1E4RLH5, HYPBUDRAFT_166541, A0A1E4RLL8, HYPBUDRAFT_104135, A0A1E4RN90, HYPBUDRAFT_5077, A0A1E4RQ25, HYPBUDRAFT_100909, A0A1E4RQV8, A0A1E4RRK9, HYPBUDRAFT_151666, A0A1E4RSY0, HYPBUDRAFT_101352
Selenoamino acid metabolism, and Methionyl/Leucyl tRNA synthetase: A0A1E4RD83, A0A1E4REE7, A0A1E4RG18, A0A1E4RGD7, HYPBUDRAFT_140512, A0A1E4RJ06, A0A1E4RK63, HYPBUDRAFT_107711, A0A1E4RKR4, A0A1E4RLH5, A0A1E4RLL8, HYPBUDRAFT_5077, A0A1E4RQV8
Selenoamino acid metabolism: A0A1E4RD83, A0A1E4REE7, A0A1E4RG18, A0A1E4RGD7, A0A1E4RK63, A0A1E4RLH5, HYPBUDRAFT_5077
Methionyl/Leucyl tRNA synthetase, and Isoleucine-tRNA ligase: HYPBUDRAFT_140512, A0A1E4RJ06, HYPBUDRAFT_107711, A0A1E4RKR4, A0A1E4RLL8
Mixed, incl. Hormone metabolic process, and Rhodanese Homology Domain: HYPBUDRAFT_140502, HYPBUDRAFT_110360, HYPBUDRAFT_138627, A0A1E4RLV9, HYPBUDRAFT_119376
Tyrosine-tRNA ligase, and tRNA synthetases class I (M): A0A1E4RCW1, ALA1, HYPBUDRAFT_104135, A0A1E4RQ25, A0A1E4RSY0, HYPBUDRAFT_101352
Mixed, incl. YchF, C-terminal domain, and CTP metabolic process: GUF1, HYPBUDRAFT_153762, OLA1, A0A1E4RJD3, HYPBUDRAFT_4841
Peptidyl-tRNA hydrolase, and OBG-type guanine nucleotide-binding (G) domain: HYPBUDRAFT_153541, HYPBUDRAFT_153163, HYPBUDRAFT_152546, HYPBUDRAFT_147063, HYPBUDRAFT_154437, HYPBUDRAFT_155120
Spliceosomal snRNP complex, and mRNA Splicing: HYPBUDRAFT_151006, HYPBUDRAFT_184596, HYPBUDRAFT_244368, LSM5, HYPBUDRAFT_153956, HYPBUDRAFT_129633, A0A1E4RDT0, HYPBUDRAFT_113819, HYPBUDRAFT_225622, HYPBUDRAFT_153777, HYPBUDRAFT_85491, A0A1E4RE23, A0A1E4REC2, A0A1E4RFJ3, HYPBUDRAFT_142209, HYPBUDRAFT_149925, HYPBUDRAFT_149259, HYPBUDRAFT_140801, HYPBUDRAFT_153313, HYPBUDRAFT_153348, HYPBUDRAFT_109667, HYPBUDRAFT_152940, HYPBUDRAFT_152975, HYPBUDRAFT_109181, LSM3, A0A1E4RJ03, HYPBUDRAFT_157416, HYPBUDRAFT_108238, A0A1E4RLN9, HYPBUDRAFT_6035, A0A1E4RM44, HYPBUDRAFT_105549, HYPBUDRAFT_155560, A0A1E4RMI6, A0A1E4RMS9, HYPBUDRAFT_152081, LSM8, HYPBUDRAFT_104715, MEF2, HYPBUDRAFT_105273, A0A1E4RPQ2, HYPBUDRAFT_151128, A0A1E4RQ26, HYPBUDRAFT_151192, HYPBUDRAFT_102333, HYPBUDRAFT_154772, HYPBUDRAFT_151442, HYPBUDRAFT_118506, HYPBUDRAFT_93850, HYPBUDRAFT_151732, HYPBUDRAFT_155309, HYPBUDRAFT_151749, HYPBUDRAFT_151815, HYPBUDRAFT_155357
Spliceosomal snRNP complex, and mRNA Splicing: HYPBUDRAFT_151006, HYPBUDRAFT_184596, LSM5, HYPBUDRAFT_153956, HYPBUDRAFT_129633, A0A1E4RDT0, HYPBUDRAFT_113819, HYPBUDRAFT_225622, HYPBUDRAFT_153777, A0A1E4RE23, A0A1E4REC2, A0A1E4RFJ3, HYPBUDRAFT_149925, HYPBUDRAFT_149259, HYPBUDRAFT_140801, HYPBUDRAFT_153313, HYPBUDRAFT_153348, HYPBUDRAFT_109667, HYPBUDRAFT_152940, HYPBUDRAFT_152975, HYPBUDRAFT_109181, LSM3, A0A1E4RJ03, HYPBUDRAFT_157416, HYPBUDRAFT_108238, A0A1E4RLN9, HYPBUDRAFT_6035, A0A1E4RM44, HYPBUDRAFT_105549, HYPBUDRAFT_155560, A0A1E4RMI6, A0A1E4RMS9, HYPBUDRAFT_152081, LSM8, HYPBUDRAFT_104715, HYPBUDRAFT_105273, A0A1E4RPQ2, HYPBUDRAFT_151128, A0A1E4RQ26, HYPBUDRAFT_151192, HYPBUDRAFT_102333, HYPBUDRAFT_154772, HYPBUDRAFT_151442, HYPBUDRAFT_118506, HYPBUDRAFT_93850, HYPBUDRAFT_155309, HYPBUDRAFT_151749, HYPBUDRAFT_151815, HYPBUDRAFT_155357
Spliceosomal snRNP complex, and Nuclear cap binding complex: HYPBUDRAFT_151006, HYPBUDRAFT_184596, LSM5, HYPBUDRAFT_153956, HYPBUDRAFT_129633, HYPBUDRAFT_113819, HYPBUDRAFT_225622, HYPBUDRAFT_153777, A0A1E4RE23, A0A1E4REC2, HYPBUDRAFT_149259, HYPBUDRAFT_140801, HYPBUDRAFT_153313, HYPBUDRAFT_153348, HYPBUDRAFT_109667, HYPBUDRAFT_152940, HYPBUDRAFT_109181, LSM3, HYPBUDRAFT_157416, HYPBUDRAFT_108238, A0A1E4RLN9, HYPBUDRAFT_6035, HYPBUDRAFT_105549, HYPBUDRAFT_155560, A0A1E4RMI6, A0A1E4RMS9, HYPBUDRAFT_152081, LSM8, HYPBUDRAFT_104715, HYPBUDRAFT_105273, A0A1E4RPQ2, HYPBUDRAFT_151128, A0A1E4RQ26, HYPBUDRAFT_151192, HYPBUDRAFT_102333, HYPBUDRAFT_154772, HYPBUDRAFT_151442, HYPBUDRAFT_118506, HYPBUDRAFT_155309, HYPBUDRAFT_151749, HYPBUDRAFT_155357
U2 snRNP, and Nuclear cap binding complex: HYPBUDRAFT_151006, HYPBUDRAFT_184596, HYPBUDRAFT_129633, HYPBUDRAFT_113819, HYPBUDRAFT_225622, HYPBUDRAFT_153777, HYPBUDRAFT_149259, HYPBUDRAFT_140801, HYPBUDRAFT_153313, HYPBUDRAFT_109667, HYPBUDRAFT_152940, HYPBUDRAFT_109181, HYPBUDRAFT_157416, A0A1E4RLN9, HYPBUDRAFT_105549, HYPBUDRAFT_155560, HYPBUDRAFT_105273, A0A1E4RPQ2, HYPBUDRAFT_102333, HYPBUDRAFT_118506, HYPBUDRAFT_155309
U2 snRNP: HYPBUDRAFT_113819, HYPBUDRAFT_109667, HYPBUDRAFT_152940, HYPBUDRAFT_109181, HYPBUDRAFT_157416, HYPBUDRAFT_155560, HYPBUDRAFT_105273, HYPBUDRAFT_102333, HYPBUDRAFT_118506, HYPBUDRAFT_155309
U2 snRNP: HYPBUDRAFT_109667, HYPBUDRAFT_152940, HYPBUDRAFT_109181, HYPBUDRAFT_157416, HYPBUDRAFT_118506
U1 snRNP: HYPBUDRAFT_151006, HYPBUDRAFT_184596, HYPBUDRAFT_129633, HYPBUDRAFT_225622, HYPBUDRAFT_153777, HYPBUDRAFT_149259, HYPBUDRAFT_153313, A0A1E4RLN9, HYPBUDRAFT_105549, A0A1E4RPQ2
7-methylguanosine cap hypermethylation: HYPBUDRAFT_184596, HYPBUDRAFT_129633, HYPBUDRAFT_149259, HYPBUDRAFT_105549, A0A1E4RPQ2
U4/U6 x U5 tri-snRNP complex: LSM5, HYPBUDRAFT_153956, A0A1E4RE23, A0A1E4REC2, LSM3, HYPBUDRAFT_6035, A0A1E4RMI6, A0A1E4RMS9, HYPBUDRAFT_152081, LSM8, HYPBUDRAFT_151128, A0A1E4RQ26, HYPBUDRAFT_151192, HYPBUDRAFT_154772, HYPBUDRAFT_151442, HYPBUDRAFT_155357
U6 snRNP: LSM5, A0A1E4REC2, LSM3, A0A1E4RMS9, LSM8
Mixed, incl. U5 snRNA binding, and U5 snRNP: A0A1E4RE23, HYPBUDRAFT_6035, A0A1E4RQ26, HYPBUDRAFT_151192, HYPBUDRAFT_154772, HYPBUDRAFT_151442, HYPBUDRAFT_155357
mRNA Splicing - Major Pathway, and DEx/H-box helicases activate type I IFN and inflammatory cytokines production: A0A1E4RBL9, HYPBUDRAFT_234755, HYPBUDRAFT_231399, HYPBUDRAFT_114567, HYPBUDRAFT_150702, HYPBUDRAFT_142954, A0A1E4RE69, HYPBUDRAFT_153900, HYPBUDRAFT_153557, A0A1E4RFH6, HYPBUDRAFT_149852, HYPBUDRAFT_153644, HYPBUDRAFT_93532, HYPBUDRAFT_140442, HYPBUDRAFT_153426, HYPBUDRAFT_93087, HYPBUDRAFT_85844, HYPBUDRAFT_153049, A0A1E4RKH0, HYPBUDRAFT_107680, HYPBUDRAFT_152145, HYPBUDRAFT_105831, A0A1E4RP74, HYPBUDRAFT_156125, HYPBUDRAFT_88856, HYPBUDRAFT_152345, HYPBUDRAFT_101704, HYPBUDRAFT_151292, HYPBUDRAFT_98763, A0A1E4RR56, HYPBUDRAFT_146260, A0A1E4RSF9, HYPBUDRAFT_146590, HYPBUDRAFT_164932, A0A1E4RTZ5
Spliceosomal complex: A0A1E4RBL9, HYPBUDRAFT_234755, HYPBUDRAFT_231399, HYPBUDRAFT_114567, HYPBUDRAFT_150702, HYPBUDRAFT_142954, A0A1E4RE69, HYPBUDRAFT_153557, A0A1E4RFH6, HYPBUDRAFT_149852, HYPBUDRAFT_153644, HYPBUDRAFT_93532, HYPBUDRAFT_153426, HYPBUDRAFT_93087, HYPBUDRAFT_85844, HYPBUDRAFT_153049, A0A1E4RKH0, HYPBUDRAFT_107680, HYPBUDRAFT_152145, HYPBUDRAFT_105831, A0A1E4RP74, HYPBUDRAFT_156125, HYPBUDRAFT_88856, HYPBUDRAFT_152345, HYPBUDRAFT_151292, HYPBUDRAFT_98763, A0A1E4RR56, A0A1E4RSF9, HYPBUDRAFT_146590
